S-adenosylmethioninamine biosynthesis in Plasmodium ovale

Class: Amine and polyamine biosynthesis. Proteins placed by automatic annotation (unreviewed entries).

Other members. Genes: AdoMetDC (POCGH01_06026200, A0A1D3TG90)
